A KEGG organism pathway
Organism: Mycolicibacterium aichiense (Prokaryotes > Bacteria > Actinomycetota > Mycolicibacterium)
The steps and any description are KEGG's general ones. This genome's genes are matched to them by orthology.

Reactions:
1,3,4,6-Tetrachloro-1,4-cyclohexadiene => 2,4,5-Trichloro-2,5-cyclohexadiene-1-ol. 1,3,4,6-Tetrachloro-1,4-cyclohexadiene + H2O <=> 2,4,5-Trichloro-2,5-cyclohexadiene-1-ol + Hydrochloric acid (R05369, EC 3.8.1.5). Catalysed by haloalkane dehalogenase: MAIC_02950, dhmA2 (MAIC_08290).
2,4,5-Trichloro-2,5-cyclohexadiene-1-ol => 2,5-Dichloro-2,5-cyclohexadiene-1,4-diol. 2,4,5-Trichloro-2,5-cyclohexadiene-1-ol + H2O <=> 2,5-Dichloro-2,5-cyclohexadiene-1,4-diol + Hydrochloric acid (R05370, EC 3.8.1.5). Catalysed by haloalkane dehalogenase: MAIC_02950, dhmA2.
2,5-Dichloro-carboxymethylenebut-2-en-4-olide => 2,5-Dichloro-4-oxohex-2-enedioate. 2,5-Dichloro-carboxymethylenebut-2-en-4-olide + H2O <=> 2,5-Dichloro-4-oxohex-2-enedioate (R06835, EC 3.1.1.45). Catalysed by carboxymethylenebutenolidase: MAIC_20060, MAIC_28900, MAIC_36310, MAIC_44820.
Chloroacetic acid => Glycolate. Chloroacetic acid + H2O <=> Glycolate + Hydrochloric acid (R05287, EC 3.8.1.2). Catalysed by 2-haloacid dehalogenase: MAIC_47920, MAIC_54630.
cis-2-Chloro-4-carboxymethylenebut-2-en-1,4-olide => 2-Chloromaleylacetate. cis-2-Chloro-4-carboxymethylenebut-2-en-1,4-olide + H2O <=> 2-Chloromaleylacetate (R05511, EC 3.1.1.45). Catalysed by carboxymethylenebutenolidase: MAIC_20060, MAIC_28900, MAIC_36310, MAIC_44820.
trans-4-Carboxymethylenebut-2-en-4-olide => 2-Maleylacetate. trans-4-Carboxymethylenebut-2-en-4-olide + H2O <=> 2-Maleylacetate (R06838, EC 3.1.1.45). Catalysed by carboxymethylenebutenolidase: MAIC_20060, MAIC_28900, MAIC_36310, MAIC_44820.
cis-4-Carboxymethylenebut-2-en-4-olide => 2-Maleylacetate. cis-4-Carboxymethylenebut-2-en-4-olide + H2O <=> 2-Maleylacetate (R03893, EC 3.1.1.45). Catalysed by carboxymethylenebutenolidase: MAIC_20060, MAIC_28900, MAIC_36310, MAIC_44820.
Protoanemonin => cis-Acetylacrylate. Protoanemonin + H2O <=> cis-Acetylacrylate (R05510, EC 3.1.1.45). Catalysed by carboxymethylenebutenolidase: MAIC_20060, MAIC_28900, MAIC_36310, MAIC_44820.
beta-1,2,3,4,5,6-Hexachlorocyclohexane => beta-2,3,4,5,6-Pentachlorocyclohexanol. beta-1,2,3,4,5,6-Hexachlorocyclohexane + H2O <=> beta-2,3,4,5,6-Pentachlorocyclohexanol + Hydrochloric acid (R07669, EC 3.8.1.5). Catalysed by haloalkane dehalogenase: MAIC_02950, dhmA2.
beta-2,3,4,5,6-Pentachlorocyclohexanol => beta-2,3,5,6-Tetrachloro-1,4-cyclohexanediol. beta-2,3,4,5,6-Pentachlorocyclohexanol + H2O <=> beta-2,3,5,6-Tetrachloro-1,4-cyclohexanediol + Hydrochloric acid (R07670, EC 3.8.1.5). Catalysed by haloalkane dehalogenase: MAIC_02950, dhmA2.
2,3,5-Trichlorodienelactone => 2,3,5-Trichloromaleylacetate. 2,3,5-Trichlorodienelactone + H2O <=> 2,3,5-Trichloromaleylacetate (R09136, EC 3.1.1.45). Catalysed by carboxymethylenebutenolidase: MAIC_20060, MAIC_28900, MAIC_36310, MAIC_44820.

This pathway is Chlorocyclohexane and chlorobenzene degradation - Mycolicibacterium aichiense.
KEGG pathway maic00361
Class: Metabolism > Xenobiotics biodegradation and metabolism
